Amino acid metabolism > biosynthesis > aspartate family > aspartate-derived amino acids > lysine > LL-diaminopimelate aminotransferase
Lupinus albus, MapMan bin assignment (PLAZA 5.0)

Identifier: 4.1.2.2.3.3
Parent bin: Amino acid metabolism > biosynthesis > aspartate family > aspartate-derived amino acids > lysine

Genes assigned to this bin (3):
- Lalb_Chr09g0327071
- Lalb_Chr16g0383191
- Lalb_Chr16g0383201
